Pathway: Base excision repair - Sphingomonas abietis
KEGG pathway sabi03410
Organism: Sphingomonas abietis (Prokaryotes > Bacteria > Alphaproteobacteria > Sphingomonas)
Derived from the reference map by orthology, which does not show that the pathway is active here.
Class: Genetic Information Processing > Replication and repair

## Genes
* nth (PBT88_12990): endonuclease III [K10773; EC 3.2.2.-, 4.2.99.18]
* ung (PBT88_20400): uracil-DNA glycosylase [K03648; EC 3.2.2.27]
* PBT88_02795: A/G-specific adenine glycosylase [K03575; EC 3.2.2.31]
* PBT88_15320: DNA-3-methyladenine glycosylase [K03652; EC 3.2.2.21]
* mutM (PBT88_05505): bifunctional DNA-formamidopyrimidine glycosylase/DNA-(apurinic or apyrimidinic site) lyase [K10563; EC 3.2.2.23, 4.2.99.18]
* PBT88_17445: DNA-3-methyladenine glycosylase 2 family protein [K01247; EC 3.2.2.21]
* PBT88_02830: UdgX family uracil-DNA binding protein [K21929; EC 3.2.2.27]
* PBT88_05110: uracil-DNA glycosylase [K21929; EC 3.2.2.27]
* PBT88_14985: uracil-DNA glycosylase [K21929; EC 3.2.2.27]
* xth (PBT88_17940): exodeoxyribonuclease III [K01142; EC 3.1.11.2]
* PBT88_20955: exodeoxyribonuclease III [K01142; EC 3.1.11.2]
* polA (PBT88_20525): DNA polymerase I [K02335; EC 2.7.7.7]
* recJ (PBT88_01260): single-stranded-DNA-specific exonuclease RecJ [K07462; EC 3.1.-.-]
* ligA (PBT88_11815): NAD-dependent DNA ligase LigA [K01972; EC 6.5.1.2]
